Target: A6IZL7
Organism: Rattus norvegicus (translated from human by orthology)
Identifier: A6IZL7

Regulation collected from pathway and interaction resources:
1. Myc (Myc proto-oncogene protein) inhibits A6IZL7 [SPIKE; PMID 17093053]
2. A0A0G2JSI8 regulates transcription of A6IZL7 [HTRIdb; PMID 20610535]